Organism: Tenebrio molitor. Proteins placed by automatic annotation (unreviewed entries).

Sub-pathway: L-arginine from L-ornithine and carbamoyl phosphate
Step 2 of 3: argininosuccinate synthase (EC 6.3.4.5). Genes: GEV33_005645 (A0A8J6LLL3)
  L-citrulline + L-aspartate + ATP = 2-(N(omega)-L-arginino)succinate + AMP + diphosphate + H(+) [RHEA:10932]

Pathway: L-arginine biosynthesis (amino-acid biosynthesis) in Tenebrio molitor.
